IgSF CAM signaling - Athene noctua (little owl)
KEGG pathway anoc04517
Organism: Athene noctua (little owl) (Eukaryotes > Animals > Birds > Strigiformes)
Derived from the reference map by orthology, which does not show that the pathway is active here.
Only part of this genome's gene assignments is listed here.

## Interactions and regulation (reference wiring, genes placed by orthology)
* ANK3 binds SPTBN1 group (SPTBN1, SPTBN5, SPTBN4, SPTAN1).
* F11R binds F11R.
* F11R activates AFDN, RAPGEF6/RAPGEF2, the complex of PARD3 + PARD6G/PARD6A/PARD6B + PRKCI and TJP2.
* RAPGEF6/RAPGEF2 activates RAP1B.
* AFDN activates RAP1B.
* EZR binds ACTB/ACTG1/141965508 [ACTB_G1].
* NTN3/NTN1 binds DCC.
* DCC activates PTK2 and PLCG1/PLCG2/141957235 [PLCG1].
* PTK2 activates FYN/SRC.
* FYN/SRC activates RHOA.
* PLCG1/PLCG2/141957235 [PLCG1] activates D-myo-Inositol 1,4,5-trisphosphate.
* NTN3/NTN1 binds the complex of UNC5C group (UNC5C, UNC5A, UNC5B, UNC5D) + DCC.
* The complex of UNC5C group + DCC activates PTPN11/141969242 [PTPN11].
* SRC activates the complex of UNC5C group + DCC by phosphorylation.
* PTK2 activates the complex of UNC5C group + DCC by phosphorylation.
* ITGB3 binds F11R.
* ITGB2 binds F11R.
* JAM2/JAM3 binds JAM2.
* JAM2 activates the complex of PARD3 + PARD6G/PARD6A/PARD6B + PRKCI and TJP2.
* ITGA4/ITGB1 binds JAM2.
* JAM2/JAM3 binds JAM3.
* JAM3 activates the complex of PARD3 + PARD6G/PARD6A/PARD6B + PRKCI and TJP2.
* CXADR binds JAM3.
* ITGB2 binds JAM3.
* GLDN binds NFASC.
* NFASC activates ANK3, EZR and SCN8A.
* SLIT1/SLIT2 binds ROBO1.
* ROBO1 activates ABL1.
* ROBO1 inhibits AKT3/AKT1/AKT2.
* ABL1 inhibits CTNNB1 by phosphorylation.
* AKT3/AKT1/AKT2 inhibits GSK3B by phosphorylation.
* GSK3B inhibits CTNNB1 by phosphorylation.
* ITGB3 binds JAM3.
* IGSF5 binds IGSF5.
* IGSF5 activates MAGI1.
* JAM3 binds CXADR.
* CXADR activates MPDZ, MAGI1 and RAPGEF6.
* MAGI1 activates RAP1B.
* RAPGEF6 activates RAP1B.
* CXADR binds CXADR.
* The complex of CNTNAP1 + CNTN1 binds NFASC.
* The complex of WASL + PAK6/PAK2/PAK3 activates ACTB/ACTG1/141965508 [ACTB_G1].
* ESAM binds ESAM.
* ESAM activates MAGI1.
* CLMP binds CLMP.
* CNTN1 binds CNTN1.
* CNTN1 activates FYN.
* NFASC binds CNTN1.
* PTPRZ1 binds CNTN1.
* CNTNAP1 activates CNTN1.
* SLIT2 binds ROBO1.
* ROBO1 activates UNC5C group, CDC42, PXN and GIT1.
* UNC5C group inhibits KDR.
* GIT1 inhibits ARF6.
* ARF6 activates RAC1.
* PXN inhibits ARF6.
* PTPRF binds PTPRF.
* PTPRF activates PPFIA2/PPFIA1/PPFIA4, the complex of CASKIN1/CASKIN2 + CASK and TRIO.
* PPFIA2/PPFIA1/PPFIA4 activates ERC1, GIT1 and GRIP1/GRIP2.
* TRIO activates RHOA and RAC1.
* LRRC4C binds PTPRF.
* CD2AP indirectly activates NPHS2.
* NPHS2 activates TRPC6 and ACTB/ACTG1/141965508 [ACTB_G1].
* MAGI1 activates ACTB/ACTG1/141965508 [ACTB_G1].
* WASL indirectly activates ARPC4 group (ARPC4, ARPC3, ARPC1B, ARPC1A, ACTR3B, ACTR3, ACTR2, ARPC2).
* ARPC4 group activates ACTB/ACTG1/141965508 [ACTB_G1].
* CTNNB1 binds 141963526 [CDH1].
* MPZ binds MPZ.
* MPZ activates 141956830 [PMP2] and PMP22.
* RHOA/RAC1 indirectly activates PTK2, BCAR1, PXN and MYLK/MYLK3.
* RHOA/RAC1 activates MSN/RDX/EZR and ACTN1/ACTN4.
* ACTN1/ACTN4 binds ACTB/ACTG1/141965508 [ACTB_G1].
* MSN/RDX/EZR binds ACTB/ACTG1/141965508 [ACTB_G1].
* PRKCA/PRKCB indirectly activates MAPK11 group (MAPK11, MAPK12, MAPK13, MAPK14), MAPK10/MAPK8/MAPK9 and MAPK1.
* NECTIN3/NECTIN1/NECTIN4 binds NECTIN1.
* NECTIN1 activates AFDN.
* AFDN activates SSX2IP, ACTN1/ACTN4, VCL and CDC42.
* SSX2IP activates ACTB/ACTG1/141965508 [ACTB_G1].
* ACTN1/ACTN4 activates ACTB/ACTG1/141965508 [ACTB_G1].
* CDC42 indirectly activates IQGAP1.
* RAP1B indirectly activates IQGAP1.
* VCL activates ACTB/ACTG1/141965508 [ACTB_G1].
* SH2D1A activates FYN.
* FYN activates PRKCQ and INPP5D by phosphorylation.
* NECTIN3/NECTIN1/NECTIN4 binds NECTIN3.
* NECTIN3 activates AFDN.
* NECTIN1/NECTIN4 binds NECTIN4.
* NECTIN4 activates AFDN.
* CADM3/NECTIN1 binds CADM3.
* CADM3 activates CASK and MPP3/PALS2.
* MPP3/PALS2 indirectly activates ACTB/ACTG1/141965508 [ACTB_G1].
* CASK indirectly activates ACTB/ACTG1/141965508 [ACTB_G1].
* FYN activates PLCG1/PLCG2/141957235 [PLCG1] by phosphorylation.
* PLCG1/PLCG2/141957235 [PLCG1] indirectly activates Calcium cation.
* PLCG1/PLCG2/141957235 [PLCG1] indirectly activates MAPK1.
* GRB2 indirectly activates PIK3R3 group (PIK3R3, PIK3R2, PIK3R1, PIK3CB, PIK3CA, PIK3CD).
* PIK3R3 group indirectly activates AKT3/AKT1/AKT2.
* AKT3/AKT1/AKT2 inhibits FOXO1 by phosphorylation.
* GRB2 activates INPP5D.
* INPP5D indirectly inhibits MAP2K1/MAP2K2, PIK3R3 group and TRAF6.
* VAV3/VAV2/VAV1 indirectly activates PLCG1/PLCG2/141957235 [PLCG1].
* CD28 activates PIK3R3 group and GRB2.
* PIK3R3 group indirectly activates PDPK1.
* PDPK1 indirectly activates AKT3/AKT1/AKT2.

## Genes
* MYLK (141962317): myosin-light-chain kinase [K00907; EC 2.7.11.18]
* MYLK3 (141963963): myosin-light-chain kinase [K00907; EC 2.7.11.18]
* PIK3CB (141963185): phosphatidylinositol-4,5-bisphosphate 3-kinase catalytic subunit alpha/beta/delta [K00922; EC 2.7.1.153]
* PIK3CA (141963284): phosphatidylinositol-4,5-bisphosphate 3-kinase catalytic subunit alpha/beta/delta [K00922; EC 2.7.1.153]
* PIK3CD (141969369): phosphatidylinositol-4,5-bisphosphate 3-kinase catalytic subunit alpha/beta/delta [K00922; EC 2.7.1.153]
* 141957235: phosphatidylinositol phospholipase C, gamma-1 [K01116; EC 3.1.4.11]
* PLCG1 (141967111): phosphatidylinositol phospholipase C, gamma-1 [K01116; EC 3.1.4.11]
* CTNNB1 (141958119): catenin beta 1 [K02105]
* PIK3R3 (141960591): phosphoinositide-3-kinase regulatory subunit alpha/beta/delta [K02649]
* PIK3R2 (141970860): phosphoinositide-3-kinase regulatory subunit alpha/beta/delta [K02649]
* PIK3R1 (141973131): phosphoinositide-3-kinase regulatory subunit alpha/beta/delta [K02649]
* PRKCA (141967990): classical protein kinase C alpha type [K02677; EC 2.7.11.13]
* GSK3B (141956477): glycogen synthase kinase 3 beta [K03083; EC 2.7.11.26]
* INPP5D (141962972): phosphatidylinositol-3,4,5-trisphosphate 5-phosphatase 1 [K03084; EC 3.1.3.86]
* TRAF6 (141961963): TNF receptor-associated factor 6 [K03175; EC 2.3.2.27]
* FGA (141959771): fibrinogen alpha chain [K03903]
* FGB (141959770): fibrinogen beta chain [K03904]
* FGG (141959772): fibrinogen gamma chain [K03905]
* PARD3 (141957858): partitioning defective protein 3 [K04237]
* RASA1 (141973624): Ras GTPase-activating protein 1 [K04352]
* FGFR1 (141971307): fibroblast growth factor receptor 1 [K04362; EC 2.7.10.1]
* GRB2 (141967890): growth factor receptor-bound protein 2 [K04364]
* MAP2K1 (141965565): mitogen-activated protein kinase kinase 1 [K04368; EC 2.7.12.2]
* MAP2K2 (141971038): mitogen-activated protein kinase kinase 2 [K04369; EC 2.7.12.2]
* MAPK1 (141967616): mitogen-activated protein kinase 1/3 [K04371; EC 2.7.11.24]
* RAC1 (141966322): Ras-related C3 botulinum toxin substrate 1 [K04392]
* CDC42 (141969391): cell division control protein 42 [K04393]
* PAK2 (141963391): p21-activated kinase 2 [K04410; EC 2.7.11.1]
* MAPK10 (141960126): mitogen-activated protein kinase 8/9/10 (c-Jun N-terminal kinase) [K04440; EC 2.7.11.24]
* MAPK8 (141960973): mitogen-activated protein kinase 8/9/10 (c-Jun N-terminal kinase) [K04440; EC 2.7.11.24]
* MAPK9 (141965262): mitogen-activated protein kinase 8/9/10 (c-Jun N-terminal kinase) [K04440; EC 2.7.11.24]
* MAPK11 (141959339): p38 MAP kinase [K04441; EC 2.7.11.24]
* MAPK12 (141959340): p38 MAP kinase [K04441; EC 2.7.11.24]
* MAPK13 (141969452): p38 MAP kinase [K04441; EC 2.7.11.24]
* MAPK14 (141969453): p38 MAP kinase [K04441; EC 2.7.11.24]
* AKT3 (141956346): RAC serine/threonine-protein kinase [K04456; EC 2.7.11.1]
* AKT1 (141961664): RAC serine/threonine-protein kinase [K04456; EC 2.7.11.1]
* AKT2 (141974103): RAC serine/threonine-protein kinase [K04456; EC 2.7.11.1]
* RHOA (141964023): Ras homolog gene family, member A [K04513]
* IL1RAP (141963079): interleukin 1 receptor accessory protein [K04723]
* SCN8A (141971948): voltage-gated sodium channel type VIII alpha [K04840]
* KCNA1 (141958864): potassium voltage-gated channel Shaker-related subfamily A member 1 [K04874]
* KCNA2 (141969563): potassium voltage-gated channel Shaker-related subfamily A member 2 [K04875]
* KCNA4 (141965842): potassium voltage-gated channel Shaker-related subfamily A member 4 [K04877]
* 141958866: potassium voltage-gated channel Shaker-related subfamily A member 6 [K04879]
* KCNQ2 (141966800): potassium voltage-gated channel KQT-like subfamily member 2 [K04927]
* TRPC6 (141965306): transient receptor potential cation channel subfamily C member 6 [K04969]
* KDR (141960100): kinase insert domain protein receptor [K05098; EC 2.7.10.1]
* NTRK3 (141965501): neurotrophic tyrosine kinase, receptor type 3 [K05101; EC 2.7.10.1]
* MAGI1 (141964043): atrophin-1 interacting protein 3 (BAI1-associated protein 1) [K05631]
* 141963526: cadherin 1, type 1, E-cadherin [K05689]
* 141965508: actin beta/gamma 1 [K05692]
* ACTB (141966315): actin beta/gamma 1 [K05692]
* ACTG1 (141967657): actin beta/gamma 1 [K05692]
* PTPRF (141960625): receptor-type tyrosine-protein phosphatase F [K05695; EC 3.1.3.48]
* ACTN1 (141962096): actinin alpha 1/4 [K05699]
* ACTN4 (141972805): actinin alpha 1/4 [K05699]
* VCL (141960920): vinculin [K05700]
* AFDN (141956280): afadin [K05702]
* FYN (141956122): tyrosine-protein kinase Fyn [K05703; EC 2.7.10.2]
* SRC (141967176): tyrosine-protein kinase Src [K05704; EC 2.7.10.2]
* ITGB1 (141957862): integrin beta 1 [K05719]
* PTK2 (141957246): focal adhesion kinase 1 [K05725; EC 2.7.10.2]
* BCAR1 (141963749): breast cancer anti-estrogen resistance 1 [K05726]
* CSK (141965636): C-terminal Src kinase [K05728; EC 2.7.10.4]
* VAV3 (141960732): guanine nucleotide exchange factor VAV [K05730]
* VAV2 (141968859): guanine nucleotide exchange factor VAV [K05730]
* VAV1 (141972103): guanine nucleotide exchange factor VAV [K05730]
* PAK3 (141964803): p21-activated kinase 3 [K05733; EC 2.7.11.1]
* PAK6 (141966113): p21-activated kinase 6 [K05735; EC 2.7.11.1]
* GIT1 (141968345): G protein-coupled receptor kinase interactor 1 [K05737]
* ARPC4 (141964123): actin related protein 2/3 complex, subunit 4 [K05755]
* ARPC3 (141967351): actin related protein 2/3 complex, subunit 3 [K05756]
* ARPC1B (141966379): actin related protein 2/3 complex, subunit 1A/1B [K05757]
* ARPC1A (141966516): actin related protein 2/3 complex, subunit 1A/1B [K05757]
* ARPC2 (141962812): actin related protein 2/3 complex, subunit 2 [K05758]
* PXN (141967299): paxillin [K05760]
* RDX (141964955): radixin [K05762]
* MSN (141964457): moesin [K05763]
* LYN (141956867): tyrosine-protein kinase Lyn [K05854; EC 2.7.10.2]
* PLCG2 (141963593): phosphatidylinositol phospholipase C, gamma-2 [K05859; EC 3.1.4.11]
* PRKCI (141963082): atypical protein kinase C iota type [K06069; EC 2.7.11.13]
* NECTIN1 (141970794): poliovirus receptor-related protein 1 [K06081]
* SSX2IP (141960654): synovial sarcoma, X breakpoint 2 interacting protein [K06085]
* F11R (141971506): junctional adhesion molecule 1 [K06089]
* PARD6G (141956917): partitioning defective protein 6 [K06093]
* PARD6A (141963638): partitioning defective protein 6 [K06093]
* PARD6B (141967086): partitioning defective protein 6 [K06093]
* MPDZ (141973422): multiple PDZ domain protein [K06095]
* TJP2 (141973434): tight junction protein 2 [K06098]
* CASK (141960116): calcium/calmodulin-dependent serine protein kinase [K06103; EC 2.7.11.1]
* SPTAN1 (141968539): spectrin alpha, non-erythrocytic (fodrin) [K06114]
* SPTBN1 (141959367): spectrin beta, non-erythrocytic 1/4/5 [K06115]
* SPTBN5 (141962050): spectrin beta, non-erythrocytic 1/4/5 [K06115]
* SPTBN4 (141972765): spectrin beta, non-erythrocytic 1/4/5 [K06115]
* PDPK1 (141966443): 3-phosphoinositide dependent protein kinase-1 [K06276; EC 2.7.11.1]
* ITGB2 (141962358): integrin beta 2 [K06464]
* CD28 (141962734): CD28 antigen [K06470]
* ITGA4 (141962648): integrin alpha 4 [K06483]
* NCAM2 (141958995): neural cell adhesion molecule [K06491]
* NCAM1 (141970783): neural cell adhesion molecule [K06491]
* ITGB3 (141970097): integrin beta 3 [K06493]
* 141972256: C-type lectin domain family 4 member L/M [K06563]
* NECTIN3 (141957425): poliovirus receptor-related protein 3 [K06592]
* NECTIN4 (141971712): poliovirus receptor-related 4 [K06593]
* ABL1 (141968595): abelson tyrosine-protein kinase 1 [K06619; EC 2.7.10.2]
* JAM2 (141971464): junctional adhesion molecule 2 [K06735]
* ROBO1 (141958637): roundabout, axon guidance receptor 1 [K06753]
* NFASC (141969549): neurofascin [K06757]
* CNTN1 (141959291): contactin 1 [K06759]
* DCC (141973606): deleted in colorectal carcinoma [K06765]
* MPZ (141971556): myelin protein zero [K06770]
* CADM3 (141971713): cell adhesion molecule 3 [K06780]
* JAM3 (141970728): junctional adhesion molecule 3 [K06785]
* IGSF5 (141971695): junctional adhesion molecule 4 [K06786]
* ESAM (141970598): endothelial cell adhesion molecule [K06787]
* CXADR (141958969): coxsackievirus and adenovirus receptor [K06788]
* CLMP (141970726): adipocyte-specific adhesion molecule [K06789]
* PLXNA4 (141959451): plexin A [K06820]
* PLXNA1 (141964348): plexin A [K06820]
* PLXNA2 (141969692): plexin A [K06820]
* SLIT1 (141961051): slit 1 [K06838]
* SLIT2 (141960031): slit 2 [K06839]
* NTN3 (141966481): netrin 1 [K06843]
* NTN1 (141967960): netrin 1 [K06843]
* FOXO1 (141963971): forkhead box protein O1 [K07201]
* PTPN11 (141967300): tyrosine-protein phosphatase non-receptor type 11 [K07293; EC 3.1.3.48]
* 141969242: tyrosine-protein phosphatase non-receptor type 11 [K07293; EC 3.1.3.48]
* NLGN4X (141961073): neuroligin [K07378]
* NLGN1 (141963136): neuroligin [K07378]
* NLGN3 (141964572): neuroligin [K07378]
* CNTNAP1 (141970429): contactin associated protein 1 [K07379]
* UNC5C (141960310): netrin receptor unc-5 [K07521]
* UNC5A (141964844): netrin receptor unc-5 [K07521]
* UNC5B (141968946): netrin receptor unc-5 [K07521]
* UNC5D (141971217): netrin receptor unc-5 [K07521]
* LRRC4C (141961978): netrin-G1 ligand [K07523]
* RAP1B (141959244): Ras-related protein Rap-1B [K07836]
* ARF6 (141961746): ADP-ribosylation factor 6 [K07941]
* SH2D1A (141964684): SH2 domain-containing protein 1A [K07990]
* EZR (141956207): ezrin [K08007]
* RAPGEF2 (141960358): Rap guanine nucleotide exchange factor 2 [K08018]
* RAPGEF6 (141964851): Rap guanine nucleotide exchange factor 6 [K08020]
* PTPRZ1 (141959323): receptor-type tyrosine-protein phosphatase zeta [K08114; EC 3.1.3.48]
* TRIO (141957652): triple functional domain protein [K08810; EC 2.7.11.1]
* ANK3 (141968990): ankyrin-3 [K09259]
* MYH9 (141959056): myosin heavy chain 9/10/11/14 [K10352]
* MYH11 (141966360): myosin heavy chain 9/10/11/14 [K10352]
* MYH10 (141968005): myosin heavy chain 9/10/11/14 [K10352]
* MYL6 (141971887): myosin light chain 6 [K12751]
* MYL9 (141967003): myosin regulatory light chain 9 [K12755]
* CD2AP (141955899): CD2-associated protein [K13738]
* ERC1 (141958979): ELKS/RAB6-interacting/CAST family member 1 [K16072]
* GLDN (141965452): gliomedin [K16364]
* IQGAP1 (141965325): Ras GTPase-activating-like protein IQGAP1 [K16848]
* ACTR2 (141968002): actin-related protein 2 [K17260]
* PRKCQ (141958743): novel protein kinase C theta type [K18052; EC 2.7.11.13]
* NPHS2 (141961406): podocin [K18268]
* ACTR3B (141957826): actin-related protein 3 [K18584]
* ACTR3 (141962328): actin-related protein 3 [K18584]
* PMP22 (141967709): peripheral myelin protein 22 [K19289]
* PRKCB (141966339): classical protein kinase C beta type [K19662; EC 2.7.11.13]
* MTSS1 (141957272): metastasis suppressor protein 1 [K20128]
* MTSS2 (141963569): metastasis suppressor protein 1 [K20128]
* GRIP1 (141959248): glutamate receptor-interacting protein [K20251]
* GRIP2 (141964028): glutamate receptor-interacting protein [K20251]
* CASKIN1 (141966476): CASK-interacting protein [K21952]
* CASKIN2 (141967824): CASK-interacting protein [K21952]
* WASL (141959331): neural Wiskott-Aldrich syndrome protein [K23612]
* MPP3 (141970459): MAGUK p55 subfamily member 3 [K24049]
* 141956830: myelin P2 protein [K24977]
* SLITRK1 (141972915): SLIT and NTRK-like protein 1 [K25832]
* SLITRK2 (141964714): SLIT and NTRK-like protein 2 [K25833]
* SLITRK3 (141963004): SLIT and NTRK-like protein 3 [K25834]
* SLITRK6 (141962895): SLIT and NTRK-like protein 6 [K25837]
* PPFIA2 (141959207): liprin-alpha [K26226]
* PPFIA1 (141966269): liprin-alpha [K26226]
* PPFIA4 (141969501): liprin-alpha [K26226]
* PALS2 (141958017): MAGUK p55 subfamily member 6 [K28619]
